Organism: Anthoceros agrestis
Source: MapMan bin assignment (PLAZA 5.0)

Helicase component SKI2 (2):
AagrBONN_evm.TU.Sc2ySwM_228.606, AagrBONN_evm.TU.Sc2ySwM_228.608

Component SKI3 (1):
AagrBONN_evm.TU.Sc2ySwM_228.3882

Component SKI8/VIP3 (2):
AagrBONN_evm.TU.Sc2ySwM_344.5188, AagrBONN_evm.TU.Sc2ySwM_344.2105

EXO9 interaction GTPase (1):
AagrBONN_evm.TU.Sc2ySwM_369.168

MapMan bin: RNA processing > RNA surveillance > exosome complex > associated co-factor activities > SUPERKILLER (SKI) regulation complex
Identifier: 16.4.1.2.6
Parent bin: RNA processing > RNA surveillance > exosome complex > associated co-factor activities
Child terms with annotated genes: RNA processing > RNA surveillance > exosome complex > associated co-factor activities > SUPERKILLER (SKI) regulation complex > RNA helicase component SKI2 (2); RNA processing > RNA surveillance > exosome complex > associated co-factor activities > SUPERKILLER (SKI) regulation complex > component SKI3 (1); RNA processing > RNA surveillance > exosome complex > associated co-factor activities > SUPERKILLER (SKI) regulation complex > component SKI8/VIP3 (2); RNA processing > RNA surveillance > exosome complex > associated co-factor activities > SUPERKILLER (SKI) regulation complex > associated EXO9 interaction GTPase (SKI7) (1)
